Fatty acid elongation - Kwoniella shivajii
KEGG pathway ksh00062
Organism: Kwoniella shivajii (Eukaryotes > Fungi > Basidiomycetes > Tremellomycetes)
Projected from a reference pathway through KEGG orthologs, so not all of it need apply to this organism.
Class: Metabolism > Lipid metabolism

[Fatty acid elongation in mitochondria (module M00085, partly present)]
1) Acyl-CoA + Acetyl-CoA => 3-Oxoacyl-CoA. Acyl-CoA + Acetyl-CoA <=> CoA + 3-Oxoacyl-CoA (R00391, EC 2.3.1.16). Catalysed by acetyl-CoA acyltransferase 2: IL334_000073 (87952204).
2) 3-Oxoacyl-CoA <=> (3S)-3-Hydroxyacyl-CoA. (3S)-3-Hydroxyacyl-CoA + NAD+ <=> 3-Oxoacyl-CoA + NADH + H+ (R01778, EC 1.1.1.35). Catalysed by 3-hydroxyacyl-CoA dehydrogenase: IL334_007183 (87959313).
3) (3S)-3-Hydroxyacyl-CoA <=> trans-2,3-Dehydroacyl-CoA. (3S)-3-Hydroxyacyl-CoA <=> trans-2,3-Dehydroacyl-CoA + H2O (R02685, EC 4.2.1.17). Catalysed by enoyl-CoA hydratase: IL334_003650 (87955781).
4) trans-2,3-Dehydroacyl-CoA => Acyl-CoA. Reaction R07162. No gene is listed for this step.
5) From the substrate of step 1: Butanoyl-CoA + Acetyl-CoA => 3-Oxohexanoyl-CoA. Acetyl-CoA + Butanoyl-CoA <=> CoA + 3-Oxohexanoyl-CoA (R01177, EC 2.3.1.16). Catalysed by acetyl-CoA acyltransferase 2: IL334_000073.
6) 3-Oxohexanoyl-CoA <=> (S)-Hydroxyhexanoyl-CoA. (S)-Hydroxyhexanoyl-CoA + NAD+ <=> 3-Oxohexanoyl-CoA + NADH + H+ (R04748, EC 1.1.1.35). Catalysed by 3-hydroxyacyl-CoA dehydrogenase: IL334_007183.
7) (S)-Hydroxyhexanoyl-CoA <=> trans-Hex-2-enoyl-CoA. (S)-Hydroxyhexanoyl-CoA <=> trans-Hex-2-enoyl-CoA + H2O (R04749, EC 4.2.1.17). Catalysed by enoyl-CoA hydratase: IL334_003650.
8) trans-Hex-2-enoyl-CoA => Hexanoyl-CoA. Reaction R06985. No gene is listed for this step.
9) Hexanoyl-CoA + Acetyl-CoA => 3-Oxooctanoyl-CoA. Hexanoyl-CoA + Acetyl-CoA <=> CoA + 3-Oxooctanoyl-CoA (R04747, EC 2.3.1.16). Catalysed by acetyl-CoA acyltransferase 2: IL334_000073.
10) 3-Oxooctanoyl-CoA <=> (S)-3-Hydroxyoctanoyl-CoA. (S)-3-Hydroxyoctanoyl-CoA + NAD+ <=> 3-Oxooctanoyl-CoA + NADH + H+ (R04745, EC 1.1.1.35). Catalysed by 3-hydroxyacyl-CoA dehydrogenase: IL334_007183.
11) (S)-3-Hydroxyoctanoyl-CoA <=> trans-Oct-2-enoyl-CoA. (S)-3-Hydroxyoctanoyl-CoA <=> trans-Oct-2-enoyl-CoA + H2O (R04746, EC 4.2.1.17). Catalysed by enoyl-CoA hydratase: IL334_003650.
12) trans-Oct-2-enoyl-CoA => Octanoyl-CoA. Reaction R03776. No gene is listed for this step.
13) Octanoyl-CoA + Acetyl-CoA => 3-Oxodecanoyl-CoA. Octanoyl-CoA + Acetyl-CoA <=> CoA + 3-Oxodecanoyl-CoA (R03778, EC 2.3.1.16). Catalysed by acetyl-CoA acyltransferase 2: IL334_000073.
14) 3-Oxodecanoyl-CoA <=> (S)-Hydroxydecanoyl-CoA. (S)-Hydroxydecanoyl-CoA + NAD+ <=> 3-Oxodecanoyl-CoA + NADH + H+ (R04743, EC 1.1.1.35). Catalysed by 3-hydroxyacyl-CoA dehydrogenase: IL334_007183.
15) (S)-Hydroxydecanoyl-CoA <=> trans-Dec-2-enoyl-CoA. (S)-Hydroxydecanoyl-CoA <=> trans-Dec-2-enoyl-CoA + H2O (R04744, EC 4.2.1.17). Catalysed by enoyl-CoA hydratase: IL334_003650.
16) trans-Dec-2-enoyl-CoA => Decanoyl-CoA. Reaction R04753. No gene is listed for this step.
17) Decanoyl-CoA + Acetyl-CoA => 3-Oxododecanoyl-CoA. Decanoyl-CoA + Acetyl-CoA <=> CoA + 3-Oxododecanoyl-CoA (R04742, EC 2.3.1.16). Catalysed by acetyl-CoA acyltransferase 2: IL334_000073.
18) 3-Oxododecanoyl-CoA <=> (S)-3-Hydroxydodecanoyl-CoA. (S)-3-Hydroxydodecanoyl-CoA + NAD+ <=> 3-Oxododecanoyl-CoA + NADH + H+ (R04741, EC 1.1.1.35). Catalysed by 3-hydroxyacyl-CoA dehydrogenase: IL334_007183.
19) (S)-3-Hydroxydodecanoyl-CoA <=> 2-trans-Dodecenoyl-CoA. (S)-3-Hydroxydodecanoyl-CoA <=> 2-trans-Dodecenoyl-CoA + H2O (R04170, EC 4.2.1.17). Catalysed by enoyl-CoA hydratase: IL334_003650.
20) 2-trans-Dodecenoyl-CoA => Lauroyl-CoA. Reaction R03856. No gene is listed for this step.
21) Lauroyl-CoA + Acetyl-CoA => 3-Oxotetradecanoyl-CoA. Lauroyl-CoA + Acetyl-CoA <=> CoA + 3-Oxotetradecanoyl-CoA (R03858, EC 2.3.1.16). Catalysed by acetyl-CoA acyltransferase 2: IL334_000073.
22) 3-Oxotetradecanoyl-CoA <=> (S)-3-Hydroxytetradecanoyl-CoA. (S)-3-Hydroxytetradecanoyl-CoA + NAD+ <=> 3-Oxotetradecanoyl-CoA + NADH (R04739, EC 1.1.1.35). Catalysed by 3-hydroxyacyl-CoA dehydrogenase: IL334_007183.
23) (S)-3-Hydroxytetradecanoyl-CoA <=> trans-Tetradec-2-enoyl-CoA. (S)-3-Hydroxytetradecanoyl-CoA <=> trans-Tetradec-2-enoyl-CoA + H2O (R04740, EC 4.2.1.17). Catalysed by enoyl-CoA hydratase: IL334_003650.
24) trans-Tetradec-2-enoyl-CoA => Tetradecanoyl-CoA. Reaction R03989. No gene is listed for this step.
25) Tetradecanoyl-CoA + Acetyl-CoA => 3-Oxopalmitoyl-CoA. Tetradecanoyl-CoA + Acetyl-CoA <=> CoA + 3-Oxopalmitoyl-CoA (R03991, EC 2.3.1.16). Catalysed by acetyl-CoA acyltransferase 2: IL334_000073.
26) 3-Oxopalmitoyl-CoA <=> (S)-3-Hydroxyhexadecanoyl-CoA. (S)-3-Hydroxyhexadecanoyl-CoA + NAD+ <=> 3-Oxopalmitoyl-CoA + NADH + H+ (R04737, EC 1.1.1.35). Catalysed by 3-hydroxyacyl-CoA dehydrogenase: IL334_007183.
27) (S)-3-Hydroxyhexadecanoyl-CoA <=> trans-Hexadec-2-enoyl-CoA. (S)-3-Hydroxyhexadecanoyl-CoA <=> trans-Hexadec-2-enoyl-CoA + H2O (R04738, EC 4.2.1.17). Catalysed by enoyl-CoA hydratase: IL334_003650.
28) trans-Hexadec-2-enoyl-CoA => Palmitoyl-CoA. Reaction R01278. No gene is listed for this step.

[Further reactions]
- Palmitoyl-CoA => Hexadecanoic acid. Palmitoyl-CoA + H2O <=> CoA + Hexadecanoic acid (R01274, EC 3.1.2.22). Catalysed by palmitoyl-protein thioesterase: IL334_003037 (87955168).
- Very-long-chain 3-oxoacyl-CoA => Very-long-chain (3R)-3-hydroxyacyl-CoA. Very-long-chain (3R)-3-hydroxyacyl-CoA + NADP+ <=> Very-long-chain 3-oxoacyl-CoA + NADPH + H+ (R10826, EC 1.1.1.330). Catalysed by 17beta-estradiol 17-dehydrogenase / very-long-chain 3-oxoacyl-CoA reductase: IL334_003657 (87955788).
- Very-long-chain (3R)-3-hydroxyacyl-CoA => Very-long-chain trans-2,3-dehydroacyl-CoA. Very-long-chain (3R)-3-hydroxyacyl-CoA <=> Very-long-chain trans-2,3-dehydroacyl-CoA + H2O (R10827, EC 4.2.1.134). Catalysed by very-long-chain (3R)-3-hydroxyacyl-CoA dehydratase: IL334_006388 (87958518).
- Very-long-chain trans-2,3-dehydroacyl-CoA => Long-chain acyl-CoA. Very-long-chain acyl-CoA + NADP+ <=> Very-long-chain trans-2,3-dehydroacyl-CoA + NADPH + H+ (R10828, EC 1.3.1.93). Catalysed by very-long-chain enoyl-CoA reductase: IL334_006613 (87958743).
